Organism: Flavobacterium chungangense. Proteins placed by automatic annotation (unreviewed entries).

Sub-pathway: GMP from XMP (L-Gln route)
Step 1 of 1: GMP synthase (glutamine-hydrolyzing) (EC 6.3.5.2). Genes: guaA (FLACHUCJ7_04059, A0A6V6ZC64)
  XMP + L-glutamine + ATP + H2O = GMP + L-glutamate + AMP + diphosphate + 2 H(+) [RHEA:11680]

Pathway: GMP biosynthesis (purine metabolism) in Flavobacterium chungangense.
